Protoheme biosynthesis in Pasteurella bettyae CCUG 2042

Class: Porphyrin-containing compound metabolism. Proteins placed by automatic annotation (unreviewed entries).

Sub-pathway: protoheme from protoporphyrin-IX
Step 1 of 1: protoporphyrin ferrochelatase (EC 4.98.1.1); coproporphyrin ferrochelatase (EC 4.99.1.9). Genes: hemH (HMPREF1052_1368, I3DAN2)
  heme b + 2 H(+) = protoporphyrin IX + Fe(2+) [RHEA:22584]
  Fe-coproporphyrin III + 2 H(+) = coproporphyrin III + Fe(2+) [RHEA:49572]

Not placed at a step:
Other members. Genes: hemY (HMPREF1052_1182, I3D8N8)
